Organism: Magnolia biondii
Source: MapMan bin assignment (PLAZA 5.0)

Genes assigned to this bin (1):
- MBI16_g05472_MAGBIO

MapMan bin: Protein biosynthesis > translation elongation > eEF2 mRNA-translocation factor activity > regulatory eEF2 diphthamide-modification > diphthine amidation accessory protein (DPH7)
Identifier: 17.5.2.2.7
Parent bin: Protein biosynthesis > translation elongation > eEF2 mRNA-translocation factor activity > regulatory eEF2 diphthamide-modification
